Organism: Chlorocebus sabaeus
Source: Rat Genome Database Pathway Ontology annotations
Evidence codes: ISO sequence orthology

Genes annotated directly: ISO from SMPDB (59):
ABCC8 ABCC9 ADRB1 AGTR1 ATP1A1 ATP1A2 ATP1A3 ATP1A4 ATP1B1 ATP1B2 ATP1B3 ATP1B4 ATP2A2 CACNA1C CACNA1G CACNA1H CACNA2D2 CACNB1 CALM1 CHRM2 DLG1 FXYD2 HCN4 ITPR1 KCNA5
KCND3 KCNE1 KCNE2 KCNH2 KCNIP2 KCNJ11 KCNJ2 KCNJ3 KCNJ4 KCNJ5 KCNJ8 KCNK1 KCNQ1 MYLK PLCB1 PLN PRKACA PRKAR1A RYR2 SCN5A SLC8A1 SNTA1 SNTB1 SNTB2 TNNC1
TNNC2 TNNI1 TNNI2 TNNI3 TNNT1 TNNT2 TNNT3 TPM1 TPM2

Pathway: betaxolol pharmacodynamics pathway
The pathway of betaxolol-target interaction and of the biochemical or physiological responses to drug. The drug is a selective antagonist of beta adrenergic type 1 receptor used in the treatment of hypertension and glaucoma. Genetic variations can cause differences in the response of the organism to the drug.
Identifier: PW:0002162
Parent terms: is a betaxolol drug pathway
